PpGpp biosynthesis in Desulfofundulus australicus DSM 11792

Class: Purine metabolism. Proteins placed by automatic annotation (unreviewed entries).

Sub-pathway: ppGpp from GTP
Step 1 of 2: GTP diphosphokinase (EC 2.7.6.5). Genes: SAMN02745218_01266 (A0A1M4Y6Q9)
  GTP + ATP = guanosine 3'-diphosphate 5'-triphosphate + AMP [RHEA:22088]
